Organism: Calamus simplicifolius
Source: MapMan bin assignment (PLAZA 5.0)

Modification (18):
CALSI_Maker00001302, CALSI_Maker00001306, CALSI_Maker00006078, CALSI_Maker00015001, CALSI_Maker00037181, CALSI_Maker00011472, CALSI_Maker00022904, CALSI_Maker00026453, CALSI_Maker00016479, CALSI_Maker00010011, CALSI_Maker00037848, CALSI_Maker00014444, CALSI_Maker00050308, CALSI_Maker00004392, CALSI_Maker00002720, CALSI_Maker00042641, CALSI_Maker00030257, CALSI_Maker00043728

Activities (5):
CALSI_Maker00047775, CALSI_Maker00021701, CALSI_Maker00005642, CALSI_Maker00045120, CALSI_Maker00008960

MapMan bin: Protein homeostasis > ubiquitin-proteasome system > N-degron pathways > Arg/N-degron pathway
Identifier: 19.2.1.2
Parent bin: Protein homeostasis > ubiquitin-proteasome system > N-degron pathways
Child terms with annotated genes: Protein homeostasis > ubiquitin-proteasome system > N-degron pathways > Arg/N-degron pathway > N-terminal modification (18); Protein homeostasis > ubiquitin-proteasome system > N-degron pathways > Arg/N-degron pathway > Arg/N-recognin activities (5)
